Complex: Predicted complex GPANK1-HDGFL3-POU4F3-TTC19
Organism: Homo sapiens
Complex Portal accession: CPX-14522

Components:
- GPANK1 (G patch domain and ankyrin repeat-containing protein 1, UniProt O95872)
- POU4F3 (POU domain, class 4, transcription factor 3, UniProt Q15319)
- TTC19 (Tetratricopeptide repeat protein 19, mitochondrial, UniProt Q6DKK2)
- HDGFL3 (Hepatoma-derived growth factor-related protein 3, UniProt Q9Y3E1)

hu.MAP: huMAP3_11242.1
Evidence: machine learning method evidence used in automatic assertion (ECO:0008004)